# Phvul.002G282200 targets

Organism: Phaseolus vulgaris
Source: PlantRegMap
Method: promoter scan with the factor's binding motif, no further support

Genes with the motif in their promoter (203):
Phvul.001G013300, Phvul.001G030400, Phvul.001G041600, Phvul.001G056200, Phvul.001G068700, Phvul.001G074300, Phvul.001G099100, Phvul.001G102400, Phvul.001G104800, Phvul.001G105000, Phvul.001G146800, Phvul.001G157000, Phvul.001G163900, Phvul.001G177300, Phvul.001G185300, Phvul.001G200000, Phvul.001G210300, Phvul.001G216000, Phvul.001G230800, Phvul.001G246100, Phvul.001G251800, Phvul.002G008200, Phvul.002G019500, Phvul.002G021900, Phvul.002G037900,
Phvul.002G056700, Phvul.002G067800, Phvul.002G093800, Phvul.002G112000, Phvul.002G118100, Phvul.002G141900, Phvul.002G153900, Phvul.002G158900, Phvul.002G160000, Phvul.002G160100, Phvul.002G183600, Phvul.002G184400, Phvul.002G195300, Phvul.002G203000, Phvul.002G208600, Phvul.002G242500, Phvul.002G299900, Phvul.002G316200, Phvul.003G029600, Phvul.003G035200, Phvul.003G040600, Phvul.003G058600, Phvul.003G089100, Phvul.003G095200, Phvul.003G100900,
Phvul.003G126400, Phvul.003G136300, Phvul.003G149600, Phvul.003G160900, Phvul.003G168100, Phvul.003G192200, Phvul.003G227000, Phvul.003G245800, Phvul.003G247400, Phvul.003G251600, Phvul.003G285900, Phvul.003G288100, Phvul.004G001300, Phvul.004G006200, Phvul.004G009400, Phvul.004G038400, Phvul.004G051500, Phvul.004G051800, Phvul.004G077500, Phvul.004G077600, Phvul.004G087800, Phvul.004G088600, Phvul.004G089500, Phvul.004G093100, Phvul.004G095900,
Phvul.004G116900, Phvul.004G117100, Phvul.004G128400, Phvul.004G135100, Phvul.004G164300, Phvul.004G173300, Phvul.005G025500, Phvul.005G032500, Phvul.005G046300, Phvul.005G055600, Phvul.005G072100, Phvul.005G075900, Phvul.005G076600, Phvul.005G087900, Phvul.005G097300, Phvul.005G112400, Phvul.005G112700, Phvul.005G123600, Phvul.005G125600, Phvul.005G140600, Phvul.005G162900, Phvul.005G173000, Phvul.005G179500, Phvul.006G018600, Phvul.006G019500,
Phvul.006G053700, Phvul.006G080000, Phvul.006G086700, Phvul.006G105800, Phvul.006G116000, Phvul.006G134200, Phvul.006G149100, Phvul.006G153200, Phvul.006G157000, Phvul.006G193300, Phvul.006G205200, Phvul.006G205500, Phvul.006G205600, Phvul.006G207200, Phvul.007G005700, Phvul.007G064500, Phvul.007G075000, Phvul.007G097400, Phvul.007G115000, Phvul.007G124700, Phvul.007G134900, Phvul.007G135000, Phvul.007G154200, Phvul.007G155000, Phvul.007G188700,
Phvul.007G192800, Phvul.007G193500, Phvul.007G207900, Phvul.007G223900, Phvul.007G266700, Phvul.008G013600, Phvul.008G015400, Phvul.008G026100, Phvul.008G029200, Phvul.008G047400, Phvul.008G061900, Phvul.008G084200, Phvul.008G086900, Phvul.008G091400, Phvul.008G091500, Phvul.008G123400, Phvul.008G143700, Phvul.008G165700, Phvul.008G170900, Phvul.008G182200, Phvul.008G183600, Phvul.008G192600, Phvul.008G238000, Phvul.008G249700, Phvul.008G268100,
Phvul.008G284200, Phvul.008G288500, Phvul.009G018100, Phvul.009G019700, Phvul.009G024800, Phvul.009G025200, Phvul.009G037500, Phvul.009G040800, Phvul.009G078100, Phvul.009G091400, Phvul.009G107500, Phvul.009G110000, Phvul.009G126400, Phvul.009G134700, Phvul.009G185100, Phvul.009G190000, Phvul.009G210500, Phvul.009G228600, Phvul.009G239000, Phvul.009G239400, Phvul.009G243700, Phvul.009G243800, Phvul.010G029400, Phvul.010G064600, Phvul.010G074000,
Phvul.010G075600, Phvul.010G081100, Phvul.010G099400, Phvul.010G103400, Phvul.010G130400, Phvul.010G162800, Phvul.011G010500, Phvul.011G035900, Phvul.011G062100, Phvul.011G081600, Phvul.011G120500, Phvul.011G121100, Phvul.011G152600, Phvul.011G165600, Phvul.011G167800, Phvul.011G168600, Phvul.011G170400, Phvul.011G176100, Phvul.011G182000, Phvul.011G189400, Phvul.011G191200, Phvul.011G193000, Phvul.011G193100, Phvul.011G193500, Phvul.011G193600,
Phvul.011G195700, Phvul.011G213300, Phvul.L010700
